Tetrahydrofolate interconversion in Venturia nashicola

Class: One-carbon metabolism. Proteins placed by automatic annotation (unreviewed entries).

Member: glycine hydroxymethyltransferase (EC 2.1.2.1). Genes: E6O75_ATG09320 (A0A4Z1NFV6), E6O75_ATG11043 (A0A4Z1P6J1)
  (6R)-5,10-methylene-5,6,7,8-tetrahydrofolate + glycine + H2O = (6S)-5,6,7,8-tetrahydrofolate + L-serine [RHEA:15481]
Member: formate--tetrahydrofolate ligase (EC 6.3.4.3). Genes: E6O75_ATG01233 (A0A4Z1PD78)
  (6S)-5,6,7,8-tetrahydrofolate + formate + ATP = (6R)-10-formyltetrahydrofolate + ADP + phosphate [RHEA:20221]
Other members. Genes: E6O75_ATG01929 (A0A4Z1P3Z6), E6O75_ATG03244 (A0A4Z1P774)
